XMP biosynthesis via de novo pathway in Ichthyobacterium seriolicida

Class: Purine metabolism. Proteins placed by automatic annotation (unreviewed entries).

Sub-pathway: XMP from IMP
Step 1 of 1: IMP dehydrogenase (EC 1.1.1.205). Genes: guaB (JBKA6_1424, A0A1J1E382)
  IMP + NAD(+) + H2O = XMP + NADH + H(+) [RHEA:11708]
